A KEGG organism pathway
Organism: Acinetobacter junii (Prokaryotes > Bacteria > other Gammaproteobacteria > Acinetobacter)
Projected from a reference pathway through KEGG orthologs, so not all of it need apply to this organism.

[Reaction sequence 1 (genes listed for only part of it)]
1. L-Leucine <=> 4-Methyl-2-oxopentanoate. L-Leucine + 2-Oxoglutarate <=> 4-Methyl-2-oxopentanoate + L-Glutamate (R01090, EC 2.6.1.42). Catalysed by branched-chain amino acid aminotransferase: BVL33_14705.
2. 4-Methyl-2-oxopentanoate + Enzyme N6-(lipoyl)lysine => [Dihydrolipoyllysine-residue (2-methylpropanoyl)transferase] S-(3-methylbutanoyl)dihydrolipoyllysine. Reaction R07601 then R07602. No gene is listed for this step.
3. [Dihydrolipoyllysine-residue (2-methylpropanoyl)transferase] S-(3-methylbutanoyl)dihydrolipoyllysine => 3-Methylbutanoyl-CoA + Enzyme N6-(dihydrolipoyl)lysine. Reaction R04097. No gene is listed for this step.
4. Enzyme N6-(dihydrolipoyl)lysine => Enzyme N6-(lipoyl)lysine. Enzyme N6-(dihydrolipoyl)lysine + NAD+ <=> Enzyme N6-(lipoyl)lysine + NADH + H+ (R07618, EC 1.8.1.4). Catalysed by dihydrolipoyl dehydrogenase: BVL33_13570.
5. From the product of step 3: 3-Methylbutanoyl-CoA => 3-Methylcrotonyl-CoA. 3-Methylbutanoyl-CoA + FAD <=> 3-Methylcrotonyl-CoA + FADH2 (R04095, EC 1.3.8.4, 1.3.8.7). Catalysed by acyl-CoA dehydrogenase: BVL33_09345, BVL33_14950, BVL33_14955, BVL33_01335; isovaleryl-CoA dehydrogenase: BVL33_09820.
6. 3-Methylcrotonyl-CoA => 3-Methylglutaconyl-CoA. ATP + 3-Methylcrotonyl-CoA + HCO3- <=> ADP + Orthophosphate + 3-Methylglutaconyl-CoA (R04138, EC 6.4.1.4). Catalysed by 3-methylcrotonyl-CoA carboxylase alpha subunit: BVL33_09835; 3-methylcrotonyl-CoA carboxylase beta subunit: BVL33_09825.
7. 3-Methylglutaconyl-CoA <=> (S)-3-Hydroxy-3-methylglutaryl-CoA. (S)-3-Hydroxy-3-methylglutaryl-CoA <=> 3-Methylglutaconyl-CoA + H2O (R02085, EC 4.2.1.18). Catalysed by methylglutaconyl-CoA hydratase: BVL33_09830.
8. (S)-3-Hydroxy-3-methylglutaryl-CoA => Acetoacetate. (S)-3-Hydroxy-3-methylglutaryl-CoA <=> Acetyl-CoA + Acetoacetate (R01360, EC 4.1.3.4). Catalysed by hydroxymethylglutaryl-CoA lyase: BVL33_09840.

[Further reactions]
  Propanoyl-CoA => (S)-Methylmalonyl-CoA. ATP + Propanoyl-CoA + HCO3- <=> ADP + Orthophosphate + (S)-Methylmalonyl-CoA (R01859, EC 6.4.1.3). Catalysed by acetyl-CoA/propionyl-CoA/long-chain acyl-CoA carboxylase, biotin carboxylase, biotin carboxyl carrier protein: BVL33_08390.
  (S)-2-Methylbutanoyl-CoA => 2-Methylbut-2-enoyl-CoA. (S)-2-Methylbutanoyl-CoA + Acceptor <=> 2-Methylbut-2-enoyl-CoA + Reduced acceptor (R03172, EC 1.3.8.7). Catalysed by acyl-CoA dehydrogenase: BVL33_09345, BVL33_14950, BVL33_14955, BVL33_01335.
  2-Methylbut-2-enoyl-CoA => (2S,3S)-3-Hydroxy-2-methylbutanoyl-CoA. (2S,3S)-3-Hydroxy-2-methylbutanoyl-CoA <=> 2-Methylbut-2-enoyl-CoA + H2O (R04204, EC 4.2.1.17). Catalysed by 3-hydroxyacyl-CoA dehydrogenase / enoyl-CoA hydratase / 3-hydroxybutyryl-CoA epimerase: BVL33_14410; 3-hydroxyacyl-CoA dehydrogenase / enoyl-CoA hydratase / 3-hydroxybutyryl-CoA epimerase / enoyl-CoA isomerase: BVL33_15885.
  (2S,3S)-3-Hydroxy-2-methylbutanoyl-CoA <=> 2-Methylacetoacetyl-CoA. (2S,3S)-3-Hydroxy-2-methylbutanoyl-CoA + NAD+ <=> 2-Methylacetoacetyl-CoA + NADH + H+ (R04203, EC 1.1.1.35). Catalysed by 3-hydroxyacyl-CoA dehydrogenase / enoyl-CoA hydratase / 3-hydroxybutyryl-CoA epimerase: BVL33_14410; 3-hydroxyacyl-CoA dehydrogenase / enoyl-CoA hydratase / 3-hydroxybutyryl-CoA epimerase / enoyl-CoA isomerase: BVL33_15885.
  2-Methylacetoacetyl-CoA => Propanoyl-CoA + Acetyl-CoA. Propanoyl-CoA + Acetyl-CoA <=> CoA + 2-Methylacetoacetyl-CoA (R00927, EC 2.3.1.16). Catalysed by acetyl-CoA acyltransferase: BVL33_15890.
  Acetyl-CoA <=> Acetoacetyl-CoA. 2 Acetyl-CoA <=> CoA + Acetoacetyl-CoA (R00238, EC 2.3.1.16, 2.3.1.9). Catalysed by acetyl-CoA C-acetyltransferase: BVL33_11705, BVL33_09790, BVL33_14345, BVL33_14405; acetyl-CoA acyltransferase: BVL33_15890.
  2-Methylpropanoyl-CoA => 2-Methylprop-2-enoyl-CoA. 2-Methylpropanoyl-CoA + Acceptor <=> 2-Methylprop-2-enoyl-CoA + Reduced acceptor (R02661, EC 1.3.8.7). Catalysed by acyl-CoA dehydrogenase: BVL33_09345, BVL33_14950, BVL33_14955, BVL33_01335.
  2-Methylprop-2-enoyl-CoA => (S)-3-Hydroxyisobutyryl-CoA. 2-Methylprop-2-enoyl-CoA + H2O <=> (S)-3-Hydroxyisobutyryl-CoA (R04224, EC 4.2.1.17). Catalysed by 3-hydroxyacyl-CoA dehydrogenase / enoyl-CoA hydratase / 3-hydroxybutyryl-CoA epimerase: BVL33_14410; 3-hydroxyacyl-CoA dehydrogenase / enoyl-CoA hydratase / 3-hydroxybutyryl-CoA epimerase / enoyl-CoA isomerase: BVL33_15885.
  (S)-3-Hydroxyisobutyrate <=> (S)-Methylmalonate semialdehyde. (S)-3-Hydroxyisobutyrate + NAD+ <=> (S)-Methylmalonate semialdehyde + NADH + H+ (R05066, EC 1.1.1.31). Catalysed by 3-hydroxyisobutyrate dehydrogenase: BVL33_09515.
  3-Methylcrotonyl-CoA <=> 3-Hydroxyisovaleryl-CoA. 3-Hydroxyisovaleryl-CoA <=> 3-Methylcrotonyl-CoA + H2O (R04137, EC 4.2.1.17). Catalysed by 3-hydroxyacyl-CoA dehydrogenase / enoyl-CoA hydratase / 3-hydroxybutyryl-CoA epimerase: BVL33_14410; 3-hydroxyacyl-CoA dehydrogenase / enoyl-CoA hydratase / 3-hydroxybutyryl-CoA epimerase / enoyl-CoA isomerase: BVL33_15885.
  Acetoacetate <=> Acetoacetyl-CoA. Succinyl-CoA + Acetoacetate <=> Succinate + Acetoacetyl-CoA (R00410, EC 2.8.3.5). Catalysed by 3-oxoacid CoA-transferase subunit A: BVL33_09780; 3-oxoacid CoA-transferase subunit B: BVL33_09785.
  L-Valine <=> 3-Methyl-2-oxobutanoic acid. L-Valine + 2-Oxoglutarate <=> 3-Methyl-2-oxobutanoic acid + L-Glutamate (R01214, EC 2.6.1.42). Catalysed by branched-chain amino acid aminotransferase: BVL33_14705.
  L-Isoleucine <=> (S)-3-Methyl-2-oxopentanoic acid. L-Isoleucine + 2-Oxoglutarate <=> (S)-3-Methyl-2-oxopentanoic acid + L-Glutamate (R02199, EC 2.6.1.42). Catalysed by branched-chain amino acid aminotransferase: BVL33_14705.

[Compounds on the reference map, across all species]
Acetyl-CoA; Thiamin diphosphate; Succinyl-CoA; Propanoyl-CoA; L-Leucine; 3-Methyl-2-oxobutanoic acid; Acetoacetate; L-Valine; 4-Methyl-2-oxopentanoate; Acetoacetyl-CoA; 2-Methyl-3-oxopropanoate; (S)-3-Hydroxy-3-methylglutaryl-CoA; L-Isoleucine; 2-Methylpropanoyl-CoA; (S)-3-Methyl-2-oxopentanoic acid; (S)-Methylmalonyl-CoA; (R)-3-Amino-2-methylpropanoate; (R)-Methylmalonyl-CoA; Methylmalonate; 3-Methylbutanoyl-CoA; 3-Methylcrotonyl-CoA; 3-Methylglutaconyl-CoA; L-3-Aminoisobutanoate; 2-Methylacetoacetyl-CoA; 2-Methylbut-2-enoyl-CoA; 2-Methylprop-2-enoyl-CoA; (2S,3S)-3-Hydroxy-2-methylbutanoyl-CoA; Branched chain fatty acid; 3-Hydroxyisovaleryl-CoA; (S)-3-Hydroxyisobutyryl-CoA; (S)-3-Hydroxyisobutyrate; (S)-Methylmalonate semialdehyde; Enzyme N6-(lipoyl)lysine; Enzyme N6-(dihydrolipoyl)lysine; 3-Methyl-1-hydroxybutyl-ThPP; [Dihydrolipoyllysine-residue (2-methylpropanoyl)transferase] S-(3-methylbutanoyl)dihydrolipoyllysine; 2-Methyl-1-hydroxypropyl-ThPP; [Dihydrolipoyllysine-residue (2-methylpropanoyl)transferase] S-(2-methylpropanoyl)dihydrolipoyllysine; 2-Methyl-1-hydroxybutyl-ThPP; [Dihydrolipoyllysine-residue (2-methylpropanoyl)transferase] S-(2-methylbutanoyl)dihydrolipoyllysine; (S)-2-Methylbutanoyl-CoA; 3-Hydroxyisovalerate

Name of this pathway: Valine, leucine and isoleucine degradation - Acinetobacter junii
KEGG pathway ajn00280
Class: Metabolism > Amino acid metabolism

[Related pathways]
  Citrate cycle (TCA cycle); Pyrimidine metabolism; Valine, leucine and isoleucine biosynthesis; Propanoate metabolism; Terpenoid backbone biosynthesis
